A KEGG organism pathway
Organism: Kordia sp. SMS9 (Prokaryotes > Bacteria > Bacteroidota > Kordia)
Projected from a reference pathway through KEGG orthologs, so not all of it need apply to this organism.

## Reaction sequence 1
Step 1: L-Aspartate => 4-Phospho-L-aspartate. ATP + L-Aspartate <=> ADP + 4-Phospho-L-aspartate (R00480, EC 2.7.2.4). Catalysed by aspartate kinase: lysC (KORDIASMS9_00737); bifunctional aspartokinase / homoserine dehydrogenase 1: thrA (KORDIASMS9_01964), thrA (KORDIASMS9_04257).
Step 2: 4-Phospho-L-aspartate => L-Aspartate 4-semialdehyde. L-Aspartate 4-semialdehyde + Orthophosphate + NADP+ <=> 4-Phospho-L-aspartate + NADPH + H+ (R02291, EC 1.2.1.11). Catalysed by aspartate-semialdehyde dehydrogenase: asd (KORDIASMS9_01051).
Step 3: L-Aspartate 4-semialdehyde <=> L-Homoserine. L-Homoserine + NAD+ <=> L-Aspartate 4-semialdehyde + NADH + H+ (R01773, EC 1.1.1.3). Catalysed by bifunctional aspartokinase / homoserine dehydrogenase 1: thrA. Alternatively: L-Homoserine + NADP+ <=> L-Aspartate 4-semialdehyde + NADPH + H+ (R01775, EC 1.1.1.3). Catalysed by bifunctional aspartokinase / homoserine dehydrogenase 1: thrA.
Step 4: L-Homoserine => O-Phospho-L-homoserine. ATP + L-Homoserine <=> ADP + O-Phospho-L-homoserine (R01771, EC 2.7.1.39). Catalysed by homoserine kinase: thrB (KORDIASMS9_04258).
Step 5: O-Phospho-L-homoserine => L-Threonine. O-Phospho-L-homoserine + H2O <=> L-Threonine + Orthophosphate (R01466, EC 4.2.3.1). Catalysed by threonine synthase: thrC (KORDIASMS9_04259).

## Reaction sequence 2
Step 1: Glycine + Lipoylprotein <=> [Protein]-S8-aminomethyldihydrolipoyllysine + CO2 (R03425, EC 1.4.4.2). Catalysed by glycine cleavage system P protein (glycine dehydrogenase): gcvP (KORDIASMS9_00141).
Step 2: [Protein]-S8-aminomethyldihydrolipoyllysine + Tetrahydrofolate <=> Dihydrolipoylprotein + 5,10-Methylenetetrahydrofolate + Ammonia (R04125, EC 2.1.2.10). Catalysed by glycine cleavage system T protein (aminomethyltransferase): gcvT (KORDIASMS9_04260).
Step 3: Dihydrolipoylprotein => Lipoylprotein. Dihydrolipoylprotein + NAD+ <=> Lipoylprotein + NADH + H+ (R03815, EC 1.8.1.4). Catalysed by dihydrolipoyl dehydrogenase: KORDIASMS9_03088, lpdC (KORDIASMS9_04341).
Step 4: From the substrate of step 2: Glycine + Tetrahydrofolate => Ammonia + 5,10-Methylenetetrahydrofolate. Glycine + Tetrahydrofolate + NAD+ <=> 5,10-Methylenetetrahydrofolate + Ammonia + CO2 + NADH + H+ (R01221, EC 1.4.1.27). Catalysed by glycine cleavage system P protein (glycine dehydrogenase): gcvP; dihydrolipoyl dehydrogenase: KORDIASMS9_03088, lpdC; glycine cleavage system T protein (aminomethyltransferase): gcvT; glycine cleavage system H protein: gcvH (KORDIASMS9_01726).

## Reaction sequence 3
Step 1: L-Serine + L-Homocysteine => L-Cystathionine. L-Serine + L-Homocysteine <=> L-Cystathionine + H2O (R01290, EC 4.2.1.22). Catalysed by cystathionine beta-synthase: cbs (KORDIASMS9_04718), cbs (KORDIASMS9_04201).
Step 2: L-Cystathionine <=> L-Cysteine. L-Cystathionine + H2O <=> L-Cysteine + Ammonia + 2-Oxobutanoate (R01001, EC 4.4.1.1). Catalysed by cystathionine gamma-lyase: metC (KORDIASMS9_00892).

## Reaction sequence 4 (genes listed for only part of it)
Step 1: 3-Phospho-D-glycerate <=> 3-Phosphonooxypyruvate. 3-Phospho-D-glycerate + NAD+ <=> 3-Phosphonooxypyruvate + NADH + H+ (R01513, EC 1.1.1.95). Catalysed by D-3-phosphoglycerate dehydrogenase / 2-oxoglutarate reductase: serA (KORDIASMS9_00759), KORDIASMS9_01591, KORDIASMS9_03842.
Step 2: 3-Phosphonooxypyruvate <=> O-Phospho-L-serine. O-Phospho-L-serine + 2-Oxoglutarate <=> 3-Phosphonooxypyruvate + L-Glutamate (R04173, EC 2.6.1.52). Catalysed by phosphoserine aminotransferase: serC (KORDIASMS9_03841).
Step 3: O-Phospho-L-serine => L-Serine. Reaction R00582. No gene is listed for this step.

## Further reactions
  Glycine <=> L-Serine. 5,10-Methylenetetrahydrofolate + Glycine + H2O <=> Tetrahydrofolate + L-Serine (R00945, EC 2.1.2.1). Catalysed by glycine hydroxymethyltransferase: glyA (KORDIASMS9_03282).
  L-Serine => Pyruvate. L-Serine <=> Pyruvate + Ammonia (R00220, EC 4.3.1.17, 4.3.1.19). Catalysed by L-serine dehydratase: sdaA (KORDIASMS9_04161); threonine dehydratase: ilvA (KORDIASMS9_00900).
  L-Threonine <=> Glycine. L-Threonine <=> Glycine + Acetaldehyde (R00751, EC 4.1.2.48). Catalysed by threonine aldolase: ltaA (KORDIASMS9_04206).
  Glycine <=> L-2-Amino-3-oxobutanoic acid. Acetyl-CoA + Glycine <=> CoA + L-2-Amino-3-oxobutanoic acid (R00371, EC 2.3.1.29). Catalysed by glycine C-acetyltransferase: KORDIASMS9_04200, kbl (KORDIASMS9_01003).
  Aminoacetone => Methylglyoxal. Aminoacetone + H2O + Oxygen <=> Methylglyoxal + Ammonia + Hydrogen peroxide (R02529, EC 1.4.3.4). Catalysed by monoamine oxidase: KORDIASMS9_04399.
  Glycine <=> L-Allothreonine. L-Allothreonine <=> Glycine + Acetaldehyde (R06171, EC 4.1.2.48). Catalysed by threonine aldolase: ltaA.
  L-Threonine => 2-Oxobutanoate. L-Threonine <=> 2-Oxobutanoate + Ammonia (R00996, EC 4.3.1.19). Catalysed by threonine dehydratase: ilvA.
  L-Serine => L-Cysteine. L-Serine + Hydrogen sulfide <=> L-Cysteine + H2O (R00891, EC 4.2.1.22). Catalysed by cystathionine beta-synthase: cbs.
  L-Serine => Phosphatidylserine. CDP-diacylglycerol + L-Serine <=> CMP + Phosphatidylserine (R01800, EC 2.7.8.8). Catalysed by CDP-diacylglycerol---serine O-phosphatidyltransferase: KORDIASMS9_03583.
  L-Serine => L-Tryptophan. L-Serine + Indoleglycerol phosphate <=> L-Tryptophan + D-Glyceraldehyde 3-phosphate + H2O (R02722, EC 4.2.1.20). Catalysed by tryptophan synthase alpha chain: trpA (KORDIASMS9_02327); tryptophan synthase beta chain: trpB (KORDIASMS9_02329).
  2-Phospho-D-glycerate <=> 3-Phospho-D-glycerate (R01518, EC 5.4.2.12). Catalysed by 2,3-bisphosphoglycerate-independent phosphoglycerate mutase: gpmI (KORDIASMS9_02174).

This pathway is Glycine, serine and threonine metabolism - Kordia sp. SMS9.
KEGG pathway kos00260
Class: Metabolism > Amino acid metabolism

## Modules complete in this genome
  Cysteine biosynthesis, homocysteine + serine => cysteine (M00338)
  Threonine biosynthesis, aspartate => homoserine => threonine (M00018)
  Glycine cleavage system (M00621)
